Staphylococcus aureus M1
========================

Carbohydrate-active enzymes of this genome, by CAZy family (locus or protein name [GenBank protein]).
Taxonomy ID: 1305598
Lineage: cellular organisms; Bacteria; Bacillati; Bacillota; Bacilli; Caryophanales; Staphylococcaceae; Staphylococcus; Staphylococcus aureus
Glycoside Hydrolases (GH) in 14 proteins; GlycosylTransferases (GT) in 22 proteins; Polysaccharide Lyases (PL) in 1 proteins; Carbohydrate Esterases (CE) in 2 proteins; Carbohydrate-Binding Modules (CBM) in 4 proteins

GH1 (2): BN843_2650 [CCW20609.1]; BN843_22310 [CCW22516.1]
GH13 (2): BN843_4580 [CCW20801.1]; BN843_15130 [CCW21843.1]
GH32 (1): BN843_20740 [CCW22370.1]
GH73 (4): BN843_26820 [CCW22967.1]; BN843_23430 [CCW22628.1]; BN843_17770 [CCW22107.1]; BN843_9590 [CCW21290.1]
GH170 (1): BN843_1950 [CCW20539.1]
GHnc (4): BN843_26060 [CCW22891.1]; BN843_21330 [CCW22424.1]; BN843_14390 [CCW21769.1]; BN843_19940 [CCW22290.1]
GT2 (5): BN843_6420 [CCW20976.1]; BN843_2570 [CCW20601.1]; BN843_7050 [CCW21039.1]; BN843_26000 [CCW22885.1]; BN843_27040 [CCW22989.1]
GT4 (8): BN843_1330 [CCW20477.1]; BN843_26860 [CCW22971.1]; BN843_1630 [CCW20507.1]; BN843_5580 [CCW20892.1]; BN843_1660 (fragment) [CCW20510.1]; BN843_5590 [CCW20893.1]; BN843_9420 [CCW21273.1]; BN843_13930 (fragment) [CCW21723.1]
GT8 (1): BN843_26850 [CCW22970.1]
GT26 (1): BN843_6380 [CCW20972.1]
GT28 (2): BN843_13350 [CCW21665.1]; BN843_9220 [CCW21255.1]
GT51 (3): BN843_17330 [CCW22063.1]; BN843_13850 [CCW21715.1]; BN843_19110 [CCW22207.1]
GT119 (2): BN843_10180 [CCW21349.1]; BN843_21210 [CCW22412.1]
PL8 (1): BN843_22440 [CCW22529.1]
CE4 (1): BN843_27060 [CCW22991.1]
CE9 (1): BN843_7020 [CCW21036.1]
CBM50 (3): BN843_7550 [CCW21089.1]; BN843_11550 [CCW21485.1]; BN843_1130 [CCW20457.1]
CBM50+CBM50 (1): BN843_6660 [CCW21000.1]